A KEGG organism pathway
Organism: Myroides odoratimimus (Prokaryotes > Bacteria > Bacteroidota > Myroides)
Genes are placed on KEGG's reference pathway by orthology. The organism may not use every step.

Reaction sequence 1
(1) L-Serine => O-Acetyl-L-serine. L-Serine + Acetyl-CoA <=> O-Acetyl-L-serine + CoA (R00586, EC 2.3.1.30). Catalysed by serine O-acetyltransferase: AS202_16470.
(2) O-Acetyl-L-serine + Hydrogen sulfide => L-Cysteine. O-Acetyl-L-serine + Hydrogen sulfide <=> L-Cysteine + Acetate (R00897, EC 2.5.1.47). Catalysed by cysteine synthase: AS202_16465.

Further reactions
  Sulfate <=> Adenylyl sulfate. ATP + Sulfate <=> Diphosphate + Adenylyl sulfate (R00529, EC 2.7.7.4). Catalysed by sulfate adenylyltransferase subunit 1: AS202_14745; sulfate adenylyltransferase subunit 2: AS202_14750.
  3'-Phosphoadenylyl sulfate => Sulfite. Thioredoxin + 3'-Phosphoadenylyl sulfate <=> Thioredoxin disulfide + Sulfite + Adenosine 3',5'-bisphosphate (R02021, EC 1.8.4.8). Catalysed by phosphoadenosine phosphosulfate reductase: AS202_14755.
  Thiosulfate => Tetrathionate. 2 Thiosulfate + Decylubiquinone <=> Tetrathionate + Decylubiquinol (R07177, EC 1.8.5.2). Catalysed by thiosulfate dehydrogenase (quinone): AS202_07435.
  3'-Phosphoadenylyl sulfate => Adenylyl sulfate. 3'-Phosphoadenylyl sulfate + H2O <=> Adenylyl sulfate + Orthophosphate (R00508, EC 3.1.3.7). Catalysed by bifunctional oligoribonuclease and PAP phosphatase NrnA: AS202_09510.
  O-Succinyl-L-homoserine + Hydrogen sulfide => Succinate + L-Homocysteine. O-Succinyl-L-homoserine + Hydrogen sulfide <=> L-Homocysteine + Succinate (R01288, EC 2.5.1.-). Catalysed by O-succinylhomoserine sulfhydrylase: AS202_06990.
  L-Homocysteine => Hydrogen sulfide. L-Homocysteine + H2O <=> Hydrogen sulfide + Ammonia + 2-Oxobutanoate (R01283, EC 4.4.1.2). Catalysed by cystathionine gamma-lyase / homocysteine desulfhydrase: AS202_07005.
  Hydrogen sulfide => Polysulfide. n Hydrogen sulfide + n Quinone <=> Polysulfide + n Hydroquinone (R10152, EC 1.8.5.4). Catalysed by sulfide:quinone oxidoreductase: AS202_10430.
  Thiosulfate => Sulfite. Thiosulfate + Cyanide ion <=> Sulfite + Thiocyanate (R01931, EC 2.8.1.1). Catalysed by thiosulfate/3-mercaptopyruvate sulfurtransferase: AS202_11235.

Name of this pathway: Sulfur metabolism - Myroides odoratimimus
KEGG pathway mod00920
Class: Metabolism > Energy metabolism

Modules complete in this genome
  Cysteine biosynthesis, serine => cysteine (M00021)
